# Enzyme classification (part 1 of 2)

Organism: Chenopodium quinoa
Source: MapMan bin assignment (PLAZA 5.0)

Enzyme classification > EC_1 oxidoreductases (806):
LOC110695614, AUR62011884, AUR62014394, AUR62013539, LOC110718248, AUR62028986, LOC110711805, LOC110727313, LOC110706846, LOC110715729, AUR62035477, LOC110730947, LOC110732668, LOC110723680, AUR62016353, LOC110714192, AUR62011882, LOC110708694, AUR62038237, AUR62012350, LOC110712453, LOC110685325, LOC110714022, LOC110717628, LOC110737104,
AUR62013538, AUR62003923, LOC110711772, LOC110689374, LOC110731693, LOC110713891, AUR62039563, LOC110737897, LOC110711051, LOC110711378, AUR62007115, AUR62020152, AUR62034204, AUR62036561, LOC110719969, LOC110696444, AUR62036567, AUR62031183, AUR62034200, AUR62022100, LOC110682518, LOC110728825, LOC110681712, LOC110720408, LOC110718363,
AUR62010907, AUR62037000, AUR62017992, AUR62001428, LOC110726788, LOC110711698, AUR62003920, AUR62004250, LOC110737909, AUR62044333, LOC110734391, LOC110713703, AUR62030443, AUR62024416, AUR62021528, AUR62034767, AUR62003300, LOC110727552, LOC110740311, LOC110706852, LOC110685885, AUR62034316, AUR62034206, AUR62009897, LOC110737593,
AUR62017493, LOC110710327, LOC110710661, AUR62030858, AUR62015762, AUR62036349, LOC110687786, LOC110725544, LOC110717475, LOC110728199, AUR62022400, LOC110727086, LOC110712416, LOC110731036, LOC110713714, LOC110717879, LOC110699345, LOC110733075, AUR62017807, AUR62022870, LOC110725758, LOC110687834, LOC110681913, LOC110732303, AUR62011837,
LOC110697024, AUR62005517, LOC110694441, AUR62030441, AUR62022144, LOC110725801, AUR62008248, LOC110684388, AUR62032592, LOC110727308, LOC110715716, LOC110712877, AUR62039437, LOC110698563, AUR62024419, LOC110705107, AUR62007354, AUR62021517, AUR62026742, AUR62034329, AUR62033450, LOC110710938, LOC110736359, LOC110714569, AUR62001213,
AUR62012348, AUR62015912, AUR62036572, LOC110722217, AUR62030889, AUR62038923, AUR62029259, LOC110711869, AUR62004242, LOC110730355, AUR62039566, AUR62004266, LOC110697997, LOC110724414, LOC110721692, AUR62017853, LOC110685856, AUR62035169, LOC110739930, AUR62012671, LOC110687589, AUR62019135, LOC110727125, AUR62007970, AUR62042811,
LOC110693153, AUR62036587, LOC110692761, AUR62025318, AUR62044401, LOC110738579, AUR62027546, LOC110698561, AUR62003008, LOC110729880, AUR62012001, LOC110688079, AUR62007453, LOC110701028, AUR62007452, LOC110685807, LOC110728816, LOC110707034, AUR62032112, LOC110736008, LOC110712951, AUR62010087, AUR62012135, LOC110729860, LOC110730730,
AUR62018005, AUR62031488, AUR62025312, LOC110706664, AUR62039573, LOC110698448, LOC110724693, AUR62010548, LOC110682679, LOC110710394, AUR62012639, LOC110700433, LOC110687831, AUR62015768, AUR62028222, LOC110715946, LOC110713650, LOC110687582, LOC110724689, AUR62031156, LOC110700957, AUR62012314, AUR62026770, AUR62003681, LOC110683505,
LOC110729650, LOC110717796, LOC110702213, LOC110683790, AUR62044069, LOC110727300, LOC110682763, AUR62022103, LOC110688359, AUR62005156, LOC110717704, AUR62024418, LOC110689308, AUR62013848, AUR62013363, LOC110725543, AUR62030438, LOC110709284, LOC110720858, LOC110740139, LOC110685874, AUR62038234, AUR62034802, AUR62019731, AUR62033563,
AUR62024723, LOC110725649, AUR62015300, AUR62028223, LOC110714375, AUR62008222, AUR62032230, LOC110738731, LOC110706851, AUR62029625, LOC110703643, AUR62013083, AUR62015907, AUR62022019, AUR62040751, LOC110683123, LOC110696973, LOC110720968, LOC110704611, LOC110727025, AUR62023451, LOC110696757, AUR62039432, AUR62022106, AUR62043322,
LOC110724687, LOC110730946, AUR62007284, LOC110732670, AUR62022373, LOC110740310, LOC110709839, LOC110698585, LOC110725242, AUR62034320, LOC110733826, AUR62019138, AUR62026773, AUR62026743, AUR62012640, LOC110714284, AUR62030042, AUR62025932, LOC110714135, AUR62015178, AUR62028221, AUR62036596, AUR62028224, LOC110720965, LOC110683977,
LOC110711978, LOC110703207, LOC110684415, LOC110717938, LOC110730849, AUR62022304, AUR62027283, LOC110682250, AUR62008247, LOC110696267, AUR62039233, LOC110701026, LOC110682551, LOC110730345, AUR62026545, LOC110728542, AUR62016284, LOC110726535, AUR62022218, LOC110730407, LOC110690144, AUR62024941, LOC110734378, AUR62003694, LOC110732909,
AUR62020978, LOC110714968, AUR62023739, AUR62014403, LOC110735199, AUR62017864, LOC110731394, AUR62018285, AUR62044697, LOC110684160, AUR62001933, AUR62018492, AUR62032928, LOC110714622, LOC110709846, AUR62031269, LOC110714023, LOC110712461, LOC110698202, LOC110735157, LOC110700578, LOC110737821, LOC110721397, AUR62027193, LOC110728820,
LOC110740013, AUR62022102, LOC110729983, AUR62040176, LOC110713336, LOC110729859, LOC110714960, AUR62022099, LOC110684386, LOC110704346, AUR62015966, AUR62022145, LOC110727002, AUR62018640, AUR62015658, AUR62034325, LOC110717798, AUR62009926, LOC110722770, AUR62010461, LOC110689915, AUR62003550, LOC110715944, LOC110718165, LOC110720967,
AUR62023778, AUR62022115, LOC110725122, AUR62014282, LOC110700301, AUR62032205, LOC110721559, AUR62015763, AUR62018496, LOC110729890, AUR62019697, LOC110724690, LOC110701311, LOC110725458, AUR62036600, LOC110737899, LOC110732248, AUR62015910, AUR62022116, LOC110689448, LOC110695411, LOC110722840, AUR62027543, AUR62023339, LOC110730141,
LOC110687680, LOC110692762, LOC110709844, AUR62003461, AUR62011251, LOC110704531, AUR62013540, AUR62036551, AUR62006231, AUR62028972, LOC110714564, AUR62025315, AUR62001968, LOC110707161, LOC110702374, AUR62024133, LOC110688548, AUR62022124, LOC110687936, AUR62009786, AUR62018895, AUR62011126, AUR62014824, LOC110709847, LOC110725539,
LOC110722488, AUR62022101, AUR62022020, AUR62001627, LOC110728314, AUR62044205, AUR62022880, LOC110688513, AUR62014391, AUR62011088, LOC110715717, AUR62007125, LOC110734723, AUR62011217, AUR62019140, AUR62043194, LOC110714565, LOC110694096, LOC110734138, AUR62022104, LOC110709299, AUR62032227, AUR62029258, LOC110699387, LOC110736905,
AUR62031150, AUR62007366, AUR62017345, AUR62030603, AUR62023514, AUR62017890, AUR62044030, LOC110731694, AUR62035819, AUR62017346, AUR62032076, AUR62027017, LOC110713825, AUR62033875, AUR62001219, LOC110720423, AUR62007813, AUR62028317, LOC110725014, AUR62012724, AUR62014402, AUR62003944, AUR62010459, AUR62027062, LOC110682112,
LOC110695625, AUR62012258, LOC110686383, LOC110711771, LOC110717539, LOC110704654, AUR62012359, LOC110696565, AUR62041203, AUR62022109, AUR62023636, AUR62019132, LOC110700426, AUR62006606, LOC110734370, LOC110706819, AUR62015911, AUR62033331, LOC110687672, AUR62024289, LOC110684445, LOC110730968, AUR62013267, AUR62010726, LOC110734533,
AUR62022126, LOC110732240, AUR62011089, LOC110723251, LOC110682049, LOC110720813, LOC110692653, AUR62010879, AUR62026009, AUR62017496, AUR62031181, LOC110732719, AUR62005155, LOC110715720, AUR62031009, AUR62001207, LOC110695606, AUR62044299, LOC110696884, AUR62028566, AUR62032228, AUR62024725, LOC110704963, AUR62022375, LOC110725244,
AUR62011915, LOC110701847, AUR62023561, AUR62024987, AUR62032113, LOC110716962, AUR62043880, LOC110732370, AUR62009985, LOC110728057, AUR62011212, LOC110682502, LOC110698203, LOC110736902, AUR62020043, LOC110738973, LOC110738199, AUR62018669, LOC110732936, LOC110725536, AUR62012346, AUR62035677, LOC110711543, LOC110721713, AUR62005154,
AUR62019988, AUR62002815, LOC110682729, AUR62035676, LOC110713641, AUR62014223, AUR62018004, LOC110723670, AUR62032110, LOC110687842, AUR62031180, AUR62012238, LOC110687677, LOC110725500, LOC110736751, AUR62035242, AUR62044289, LOC110695688, AUR62017991, AUR62035520, LOC110696526, LOC110729150, LOC110688354, LOC110727131, AUR62026769,
LOC110736903, AUR62043540, LOC110695786, LOC110728826, LOC110698451, LOC110688225, LOC110704697, AUR62030500, LOC110694161, AUR62001214, AUR62029652, AUR62034323, AUR62031002, AUR62018256, LOC110721837, AUR62004252, LOC110726468, AUR62031001, AUR62044433, LOC110722304, AUR62043323, LOC110714071, AUR62039434, LOC110682762, AUR62038233,
AUR62002103, LOC110695711, LOC110685443, LOC110731367, AUR62022370, AUR62024958, AUR62031144, AUR62011885, AUR62034152, AUR62015040, AUR62015147, LOC110714295, AUR62003148, LOC110736904, LOC110684296, AUR62028319, AUR62031738, AUR62028219, LOC110736643, LOC110712602, LOC110689345, AUR62036599, LOC110698891, LOC110734392, AUR62019680,
LOC110729756, LOC110711739, LOC110729876, AUR62017979, LOC110682254, AUR62013275, AUR62031182, AUR62044579, AUR62027332, LOC110684159, AUR62038051, AUR62001756, AUR62034003, AUR62043326, AUR62004243, LOC110696386, AUR62030043, LOC110685047, AUR62022014, LOC110725246, LOC110739944, AUR62034331, LOC110695790, AUR62004932, AUR62007450,
AUR62001439, AUR62017942, AUR62043195, AUR62007330, AUR62038346, AUR62001241, AUR62010642, LOC110683976, LOC110733142, AUR62010549, AUR62015035, LOC110704990, LOC110692765, AUR62019699, AUR62022105, LOC110724534, AUR62010557, LOC110720776, LOC110702179, LOC110714965, AUR62016219, AUR62033328, LOC110731530, LOC110725247, LOC110725248,
LOC110725809, AUR62014990, AUR62009954, AUR62004751, LOC110705380, LOC110738987, AUR62022125, LOC110709708, AUR62030857, LOC110687846, AUR62013268, AUR62007593, LOC110683677, LOC110703656, LOC110699385, LOC110724900, LOC110740325, AUR62027539, LOC110720837, LOC110719968, LOC110694097, AUR62020313, AUR62026771, AUR62022111, LOC110684390,
LOC110726665, LOC110687835, LOC110694500, AUR62018817, LOC110705288, LOC110731704, AUR62039402, AUR62013273, LOC110725057, AUR62001441, LOC110718362, LOC110712892, LOC110692652, AUR62036401, LOC110682111, LOC110733825, AUR62034203, LOC110696674, LOC110724684, AUR62034201, LOC110687678, AUR62040924, LOC110695525, LOC110717863, AUR62030794,
LOC110699285, AUR62015909, LOC110714653, AUR62039562, AUR62038810, AUR62004434, AUR62024313, AUR62032550, LOC110700794, AUR62003273, AUR62022096, LOC110693544, LOC110682253, LOC110696882, AUR62001224, LOC110738676, AUR62022146, AUR62005334, LOC110683504, AUR62018792, LOC110682179, LOC110696883, AUR62043881, LOC110734126, AUR62031179,
AUR62014398, AUR62036598, LOC110731703, LOC110689942, LOC110730960, AUR62013502, AUR62022740, AUR62040510, LOC110718176, AUR62017332, LOC110715857, AUR62003261, AUR62023384, AUR62032538, AUR62011069, AUR62011215, LOC110717767, AUR62044565, LOC110717707, AUR62024420, AUR62032075, AUR62024415, AUR62003579, AUR62011213, LOC110731318,
AUR62017019, AUR62028217, LOC110702551, AUR62030903, AUR62028308, AUR62031706, AUR62035108, LOC110738710, LOC110687841, AUR62036562, LOC110717695, LOC110689873, AUR62038480, AUR62038694, LOC110724685, LOC110721631, LOC110705106, LOC110722487, AUR62018639, AUR62043019, AUR62028220, AUR62039655, LOC110695019, LOC110698693, AUR62025933,
AUR62009537, LOC110724605, AUR62039503, AUR62036622, AUR62031171, AUR62006235, LOC110721394, LOC110692822, AUR62009939, LOC110689300, AUR62017808, AUR62004265, LOC110703285, AUR62027284, AUR62030585, AUR62019133, AUR62004251, LOC110715949, LOC110724499, AUR62001220, AUR62001969, AUR62036560, LOC110732740, LOC110695795, LOC110703424,
AUR62020312, LOC110685890, AUR62036563, LOC110732935, AUR62005300, LOC110734605

Enzyme classification > EC_2 transferases (1046):
AUR62000003, AUR62000054, AUR62000055, AUR62000058, AUR62000060, AUR62000061, AUR62000068, AUR62000238, AUR62000247, AUR62000272, AUR62000333, AUR62000347, AUR62000351, AUR62000361, AUR62000594, AUR62000598, AUR62000612, AUR62000912, AUR62000964, AUR62001091, AUR62001108, AUR62001162, AUR62001333, AUR62001405, AUR62001407,
AUR62001447, AUR62001452, AUR62001739, AUR62002132, AUR62002315, AUR62002347, AUR62002383, AUR62002435, AUR62002436, AUR62002439, AUR62002464, AUR62002493, AUR62002545, AUR62002615, AUR62002818, AUR62002831, AUR62002833, AUR62003012, AUR62003046, AUR62003061, AUR62003086, AUR62003120, AUR62003239, AUR62003240, AUR62003276,
AUR62003278, AUR62003448, AUR62003502, AUR62003676, AUR62003889, AUR62003917, AUR62003935, AUR62003943, AUR62003980, AUR62003981, AUR62004241, AUR62004462, AUR62004569, AUR62004620, AUR62004635, AUR62004686, AUR62004753, AUR62004776, AUR62004815, AUR62004931, AUR62004999, AUR62005000, AUR62005004, AUR62005059, AUR62005224,
AUR62005234, AUR62005326, AUR62005373, AUR62005400, AUR62005401, AUR62005555, AUR62005594, AUR62005689, AUR62005694, AUR62005742, AUR62005840, AUR62005844, AUR62005853, AUR62006377, AUR62006378, AUR62006395, AUR62006592, AUR62006685, AUR62006686, AUR62006687, AUR62006693, AUR62006696, AUR62006705, AUR62006716, AUR62006944,
AUR62006945, AUR62006946, AUR62006947, AUR62006966, AUR62007240, AUR62007321, AUR62007814, AUR62007818, AUR62007856, AUR62007875, AUR62007960, AUR62008007, AUR62008059, AUR62008160, AUR62008435, AUR62008462, AUR62008464, AUR62008591, AUR62008780, AUR62008781, AUR62008902, AUR62009023, AUR62009129, AUR62009687, AUR62009799,
AUR62009913, AUR62009918, AUR62009996, AUR62010150, AUR62010153, AUR62010246, AUR62010247, AUR62010248, AUR62010261, AUR62010301, AUR62010314, AUR62010315, AUR62010350, AUR62010369, AUR62010504, AUR62010581, AUR62010582, AUR62010583, AUR62010775, AUR62010818, AUR62010896, AUR62010917, AUR62010938, AUR62011034, AUR62011075,
AUR62011260, AUR62011367, AUR62011547, AUR62011652, AUR62011995, AUR62011996, AUR62012157, AUR62012169, AUR62012171, AUR62012172, AUR62012178, AUR62012179, AUR62012216, AUR62012218, AUR62012368, AUR62012369, AUR62012396, AUR62012504, AUR62012505, AUR62012521, AUR62012524, AUR62012528, AUR62012589, AUR62012594, AUR62012596,
AUR62012599, AUR62012613, AUR62012621, AUR62012624, AUR62012625, AUR62012627, AUR62012631, AUR62012652, AUR62012774, AUR62012775, AUR62012776, AUR62012804, AUR62012849, AUR62012850, AUR62012851, AUR62012852, AUR62012874, AUR62012912, AUR62013227, AUR62013230, AUR62013239, AUR62013242, AUR62013305, AUR62013519, AUR62013531,
AUR62013533, AUR62013871, AUR62013872, AUR62014060, AUR62014109, AUR62014173, AUR62014192, AUR62014221, AUR62014360, AUR62014373, AUR62014511, AUR62014512, AUR62014513, AUR62014581, AUR62014590, AUR62014593, AUR62014600, AUR62014608, AUR62014611, AUR62014612, AUR62014674, AUR62014677, AUR62014680, AUR62014681, AUR62014914,
AUR62014961, AUR62014962, AUR62014966, AUR62014987, AUR62014995, AUR62015037, AUR62015082, AUR62015084, AUR62015085, AUR62015156, AUR62015166, AUR62015209, AUR62015211, AUR62015218, AUR62015358, AUR62015376, AUR62015797, AUR62015798, AUR62015804, AUR62015973, AUR62016071, AUR62016146, AUR62016201, AUR62016255, AUR62016364,
AUR62016401, AUR62016466, AUR62016472, AUR62016687, AUR62016692, AUR62016693, AUR62016696, AUR62016704, AUR62016902, AUR62017055, AUR62017220, AUR62017224, AUR62017226, AUR62017611, AUR62017766, AUR62017981, AUR62018259, AUR62018389, AUR62018435, AUR62018501, AUR62018502, AUR62018522, AUR62018587, AUR62018687, AUR62018688,
AUR62018938, AUR62018942, AUR62018972, AUR62019008, AUR62019070, AUR62019227, AUR62019230, AUR62019231, AUR62019232, AUR62019233, AUR62019234, AUR62019235, AUR62019236, AUR62019237, AUR62019238, AUR62019240, AUR62019241, AUR62019378, AUR62019591, AUR62019599, AUR62019709, AUR62019742, AUR62020058, AUR62020270, AUR62020417,
AUR62020584, AUR62020731, AUR62020739, AUR62020807, AUR62020871, AUR62020892, AUR62020912, AUR62020917, AUR62021092, AUR62021093, AUR62021094, AUR62021179, AUR62021279, AUR62021369, AUR62021372, AUR62021373, AUR62021377, AUR62021406, AUR62021408, AUR62021409, AUR62021451, AUR62021633, AUR62021880, AUR62021881, AUR62022023,
AUR62022024, AUR62022034, AUR62022242, AUR62022249, AUR62022254, AUR62022255, AUR62022256, AUR62022436, AUR62022440, AUR62022779, AUR62022851, AUR62023109, AUR62023176, AUR62023274, AUR62023506, AUR62023692, AUR62023701, AUR62023702, AUR62023751, AUR62023752, AUR62023755, AUR62023763, AUR62023770, AUR62023779, AUR62023804,
AUR62024422, AUR62024423, AUR62024424, AUR62024426, AUR62024482, AUR62024491, AUR62024515, AUR62024532, AUR62024764, AUR62024811, AUR62024859, AUR62024860, AUR62024861, AUR62024862, AUR62024915, AUR62025164, AUR62025261, AUR62025262, AUR62025457, AUR62025823, AUR62025830, AUR62025974, AUR62026016, AUR62026019, AUR62026085

Identifier: 50
Child terms with annotated genes: Enzyme classification > EC_1 oxidoreductases (806); Enzyme classification > EC_2 transferases (1046); Enzyme classification > EC_3 hydrolases (367); Enzyme classification > EC_4 lyases (51); Enzyme classification > EC_5 isomerases (30); Enzyme classification > EC_6 ligases (17)
